Pathway: Bacterial secretion system - Naasia aerilata
KEGG pathway naei03070
Organism: Naasia aerilata (Prokaryotes > Bacteria > Actinomycetota > Naasia)
Projected from a reference pathway through KEGG orthologs, so not all of it need apply to this organism.
Only part of this genome's gene assignments is listed here.
Class: Environmental Information Processing > Membrane transport

Genes:
* secG (GCM126_29420): preprotein translocase subunit SecG [K03075]
* ffh (GCM126_22550): signal recognition particle subunit SRP54 [K03106; EC 3.6.5.4]
* tatC (GCM126_31920): sec-independent protein translocase protein TatC [K03118]
